One subsystem of 2490855.3 (emmamglass/ProbioticsAndWomensHealth), a genome-scale metabolic model of Lachnoanaerobaculum gingivalis: 5 reactions and 11 genes.
The model file names no subsystems; reactions are grouped by the subsystem or pathway that their identifiers have in BiGG, VMH, KEGG or MetaCyc, so a group may be only a fragment of its pathway.
Identifiers like lua:D4A81_11500 are KEGG genes, often of other species, which seem to stand in for this genome's matching genes.

- ATP + D-Glucose <-> ADP + H+ + D-glucose-6-phosphate in the cytosol. Hexokinase (EC 2.7.1.1, 2.7.1.2), encoded by lua:D4A81_11500 or bma:BMA2132 or myl:C3E77_01360 or lua:D4A81_00990.
- TTP + Glucose-1-phosphate <-> PPi + dTDPglucose in the cytosol. Dttp:Alpha-D-Glucose-1-Phosphate Thymidylyltransferase (EC 2.7.7.24), encoded by hbo:Hbor_31500 or xyl:ET495_09035 or lua:D4A81_01400.
- dTDPglucose -> H2O + dTDP-4-oxo-6-deoxy-D-glucose in the cytosol. Dtdp-Glucose 4,6-Dehydratase (EC 4.2.1.46), encoded by lua:D4A81_01405.
- dTDP-4-oxo-6-deoxy-D-glucose <-> dTDP-4-oxo-L-rhamnose in the cytosol. dTDP-4-dehydro-6-deoxy-D-glucose 3,5-epimerase (EC 5.1.3.13), encoded by lua:D4A81_12805.
- dTDP-4-oxo-L-rhamnose + NADPH + H+ <-> dTDP-rhamnose + NADP in the cytosol. Dtdp-4-Dehydrorhamnose Reductase (EC 1.1.1.133), encoded by arg:QT11_C0001G0570 or lua:D4A81_01410.

Subsystem: Streptomycin biosynthesis